A KEGG organism pathway
Organism: Mucilaginibacter jinjuensis (Prokaryotes > Bacteria > Bacteroidota > Mucilaginibacter)
Projected from a reference pathway through KEGG orthologs, so not all of it need apply to this organism.

[Genes]
  PQO05_10665: Ku protein [K10979]
  PQO05_24920: Ku protein [K10979]
  ligD (PQO05_12190): DNA ligase [K01971; EC 6.5.1.1]

This pathway is Non-homologous end-joining - Mucilaginibacter jinjuensis.
KEGG pathway mjj03450
Class: Genetic Information Processing > Replication and repair
